# Protein biosynthesis > ribosome biogenesis > large ribosomal subunit (LSU) > LSU processome > pre-60S ribosomal subunit nuclear assembly > assembly factor (NOP15)

Organism: Panicum hallii
Source: MapMan bin assignment (PLAZA 5.0)

Genes assigned to this bin (1):
- Pahal.6G191900

Identifier: 17.1.2.2.1.7
Parent bin: Protein biosynthesis > ribosome biogenesis > large ribosomal subunit (LSU) > LSU processome > pre-60S ribosomal subunit nuclear assembly
